Organism: Chamaesiphon minutus PCC 6605. Proteins placed by automatic annotation (unreviewed entries).

Sub-pathway: iminoaspartate from L-aspartate (oxidase route)
Step 1 of 1: L-aspartate oxidase (EC 1.4.3.16). Genes: Cha6605_3770 (K9UJW9)
  L-aspartate + O2 = iminosuccinate + H2O2 [RHEA:25876]

Sub-pathway: quinolinate from iminoaspartate
Step 1 of 1: quinolinate synthase (EC 2.5.1.72). Genes: nadA (Cha6605_5371, K9UNM2)
  iminosuccinate + dihydroxyacetone phosphate = quinolinate + phosphate + 2 H2O + H(+) [RHEA:25888]

Sub-pathway: nicotinate D-ribonucleotide from quinolinate
Step 1 of 1: nicotinate-nucleotide diphosphorylase (carboxylating) (EC 2.4.2.19). Genes: Cha6605_0687 (K9UCM2)
  nicotinate beta-D-ribonucleotide + CO2 + diphosphate = quinolinate + 5-phospho-alpha-D-ribose 1-diphosphate + 2 H(+) [RHEA:12733]

Sub-pathway: deamido-NAD(+) from nicotinate D-ribonucleotide
Step 1 of 1: nicotinate-nucleotide adenylyltransferase (EC 2.7.7.18). Genes: Cha6605_5152 (K9UMZ8)
  nicotinate beta-D-ribonucleotide + ATP + H(+) = deamido-NAD(+) + diphosphate [RHEA:22860]

Sub-pathway: NAD(+) from deamido-NAD(+) (L-Gln route)
Step 1 of 1: NAD(+) synthase (glutamine-hydrolyzing) (EC 6.3.5.1). Genes: nadE (Cha6605_5149, K9UMJ0)
  deamido-NAD(+) + L-glutamine + ATP + H2O = L-glutamate + AMP + diphosphate + NAD(+) + H(+) [RHEA:24384]

Pathway: NAD(+) biosynthesis (cofactor biosynthesis) in Chamaesiphon minutus PCC 6605.
